A KEGG organism pathway
Organism: Apis dorsata (giant honeybee) (Eukaryotes > Animals > Insects > Hymenoptera)
The steps and any description are KEGG's general ones. This genome's genes are matched to them by orthology.
Only part of this genome's gene assignments is listed here.

## Reaction sequence 1 (genes listed for only part of it)
1) Ammonia => L-Glutamine. ATP + L-Glutamate + Ammonia <=> ADP + Orthophosphate + L-Glutamine (R00253, EC 6.3.1.2). Catalysed by glutamine synthetase: Gs2 (102670692).
2) L-Glutamine => Carbamoyl phosphate. 2 ATP + L-Glutamine + HCO3- + H2O <=> 2 ADP + Orthophosphate + L-Glutamate + Carbamoyl phosphate (R00575, EC 6.3.5.5). Catalysed by carbamoyl-phosphate synthase / aspartate carbamoyltransferase / dihydroorotase: rudimentary (102681140).
3) Carbamoyl phosphate => L-Citrulline. Reaction R01398.
4) L-Citrulline => N-(L-Arginino)succinate. ATP + L-Citrulline + L-Aspartate <=> AMP + Diphosphate + N-(L-Arginino)succinate (R01954, EC 6.3.4.5). Catalysed by argininosuccinate synthase: Ass (102678289).
5) N-(L-Arginino)succinate => L-Arginine. N-(L-Arginino)succinate <=> Fumarate + L-Arginine (R01086, EC 4.3.2.1). Catalysed by argininosuccinate lyase: Argl (102678657).
6) L-Arginine => CO2 + Ammonia. Reaction R13308.

## Further reactions
  N-Acetylornithine => L-Ornithine. N-Acetylornithine + H2O <=> Acetate + L-Ornithine (R00669, EC 3.5.1.14). Catalysed by aminoacylase: 102673709.
  L-Glutamate <=> Ammonia. L-Glutamate + NAD+ + H2O <=> 2-Oxoglutarate + Ammonia + NADH + H+ (R00243, EC 1.4.1.3). Catalysed by glutamate dehydrogenase (NAD(P)+): Gdh (102676938).
  L-Glutamate <=> Ammonia. L-Glutamate + NADP+ + H2O <=> 2-Oxoglutarate + Ammonia + NADPH + H+ (R00248, EC 1.4.1.3). Catalysed by glutamate dehydrogenase (NAD(P)+): Gdh.
  L-Arginine <=> L-Citrulline. 2 L-Arginine + 4 Oxygen + 3 NADPH + 3 H+ <=> 2 Nitric oxide + 2 L-Citrulline + 3 NADP+ + 4 H2O (R00557, EC 1.14.13.39). Catalysed by nitric-oxide synthase, brain: Nos (102678405).
  L-Glutamine => Ammonia. L-Glutamine + H2O <=> L-Glutamate + Ammonia (R00256, EC 3.5.1.2, 6.3.5.5). Catalysed by glutaminase: GLS (102674304); carbamoyl-phosphate synthase / aspartate carbamoyltransferase / dihydroorotase: rudimentary.
  2-Oxoglutarate => L-Glutamate. L-Alanine + 2-Oxoglutarate <=> Pyruvate + L-Glutamate (R00258, EC 2.6.1.2). Catalysed by alanine transaminase: 102670596.
  2-Oxoglutarate => L-Glutamate. L-Aspartate + 2-Oxoglutarate <=> Oxaloacetate + L-Glutamate (R00355, EC 2.6.1.1). Catalysed by aspartate aminotransferase, cytoplasmic: Got1 (102675388); aspartate aminotransferase, mitochondrial: Got2 (102674254).

Name of this pathway: Arginine biosynthesis - Apis dorsata (giant honeybee)
KEGG pathway adr00220
Class: Metabolism > Amino acid metabolism
